Pathway: Aminobenzoate degradation - Nonlabens dokdonensis
KEGG pathway ndo00627
Organism: Nonlabens dokdonensis (Prokaryotes > Bacteria > Bacteroidota > Nonlabens)
Genes are placed on KEGG's reference pathway by orthology. The organism may not use every step.
Class: Metabolism > Xenobiotics biodegradation and metabolism

[Reactions]
- Benzonitrile => Benzoate. Benzonitrile + 2 H2O <=> Benzoate + Ammonia (R05591, EC 3.5.5.1). Catalysed by nitrilase: DDD_1992.
- Benzamide => Benzoate. Benzamide + H2O <=> Benzoate + Ammonia (R05590, EC 3.5.1.4). Catalysed by amidase: gatA (DDD_2253).
